Organism: Gordonia rhizosphera NBRC 16068. Proteins placed by automatic annotation (unreviewed entries).

Sub-pathway: N(2)-acetyl-L-ornithine from L-glutamate
Step 1 of 4: amino-acid N-acetyltransferase (EC 2.3.1.1); glutamate N-acetyltransferase (EC 2.3.1.35). Genes: argJ (GORHZ_103_00140, K6W9M3)
  L-glutamate + acetyl-CoA = N-acetyl-L-glutamate + CoA + H(+) [RHEA:24292]
  N(2)-acetyl-L-ornithine + L-glutamate = N-acetyl-L-glutamate + L-ornithine [RHEA:15349]
Step 2 of 4: acetylglutamate kinase (EC 2.7.2.8). Genes: argB (GORHZ_103_00150, K6WE46)
  N-acetyl-L-glutamate + ATP = N-acetyl-L-glutamyl 5-phosphate + ADP [RHEA:14629]
Step 3 of 4: N-acetyl-gamma-glutamyl-phosphate reductase (EC 1.2.1.38). Genes: argC (GORHZ_103_00130, K6VU83)
  N-acetyl-L-glutamate 5-semialdehyde + phosphate + NADP(+) = N-acetyl-L-glutamyl 5-phosphate + NADPH + H(+) [RHEA:21588]
Step 4 of 4: acetylornithine transaminase (EC 2.6.1.11). Genes: argD (GORHZ_103_00160, K6V356)
  N(2)-acetyl-L-ornithine + 2-oxoglutarate = N-acetyl-L-glutamate 5-semialdehyde + L-glutamate [RHEA:18049]

Sub-pathway: carbamoyl phosphate from bicarbonate
Step 1 of 1: carbamoyl-phosphate synthase (glutamine-hydrolyzing) (EC 6.3.5.5). Genes: carA (GORHZ_096_00150, K6VTW5)
  hydrogencarbonate + L-glutamine + 2 ATP + H2O = carbamoyl phosphate + L-glutamate + 2 ADP + phosphate + 2 H(+) [RHEA:18633]
  L-glutamine + H2O = L-glutamate + NH4(+) [RHEA:15889]
Step 1 of 1: carbamoyl-phosphate synthase (glutamine-hydrolyzing) (EC 6.3.5.5); carbamoyl-phosphate synthase (ammonia) (EC 6.3.4.16). Genes: carB (GORHZ_096_00160, K6W9A7)
  hydrogencarbonate + L-glutamine + 2 ATP + H2O = carbamoyl phosphate + L-glutamate + 2 ADP + phosphate + 2 H(+) [RHEA:18633]
  hydrogencarbonate + NH4(+) + 2 ATP = carbamoyl phosphate + 2 ADP + phosphate + 2 H(+) [RHEA:18029]

Sub-pathway: L-arginine from L-ornithine and carbamoyl phosphate
Step 2 of 3: argininosuccinate synthase (EC 6.3.4.5). Genes: argG (GORHZ_103_00190, K6W9N0)
  L-citrulline + L-aspartate + ATP = 2-(N(omega)-L-arginino)succinate + AMP + diphosphate + H(+) [RHEA:10932]
Step 3 of 3: argininosuccinate lyase (EC 4.3.2.1). Genes: argH (GORHZ_103_00200, K6WE50)
  2-(N(omega)-L-arginino)succinate = fumarate + L-arginine [RHEA:24020]

Not placed at a step:
Other members. Genes: argR (GORHZ_103_00180, K6VU88)

Pathway: L-arginine biosynthesis (amino-acid biosynthesis) in Gordonia rhizosphera NBRC 16068.
